Glycolate biosynthesis in Candidatus Nitrosoglobus terrae

Class: Organic acid metabolism. Proteins placed by automatic annotation (unreviewed entries).

Sub-pathway: glycolate from 2-phosphoglycolate
Step 1 of 1: phosphoglycolate phosphatase (EC 3.1.3.18). Genes: TAO_1511 (A0A1Q2SP33)
  2-phosphoglycolate + H2O = glycolate + phosphate [RHEA:14369]
